Organism: Novosphingobium sediminicola. Proteins placed by automatic annotation (unreviewed entries).

Sub-pathway: UDP-alpha-D-glucuronate from UDP-alpha-D-glucose
Step 1 of 1: UDP-glucose 6-dehydrogenase (EC 1.1.1.22). Genes: GGR38_002454 (A0A7W6CHD0), GGR38_004688 (A0A7W6CNN9), GGR38_000174 (A0A7W6G5U3)
  UDP-alpha-D-glucose + 2 NAD(+) + H2O = UDP-alpha-D-glucuronate + 2 NADH + 3 H(+) [RHEA:23596]

Pathway: UDP-alpha-D-glucuronate biosynthesis (nucleotide-sugar biosynthesis) in Novosphingobium sediminicola.
